# Solute transport > porins > outer membrane porin (OEP23)

Organism: Brassica rapa
Source: MapMan bin assignment (PLAZA 5.0)

Genes assigned to this bin (2):
- BraA09t36791Z
- BraA06t26305Z

Identifier: 24.4.3
Parent bin: Solute transport > porins
